A KEGG organism pathway
Organism: Corynebacterium faecale (Prokaryotes > Bacteria > Actinomycetota > Corynebacterium)
Derived from the reference map by orthology, which does not show that the pathway is active here.

[Genes]
CFAEC_02345: preprotein translocase subunit SecY [K03076]
CFAEC_02005: preprotein translocase subunit SecE [K03073]
CFAEC_07565: preprotein translocase subunit SecG [K03075]
CFAEC_07900: preprotein translocase subunit SecD [K03072]
CFAEC_07895: preprotein translocase subunit SecF [K03074]
CFAEC_07905: preprotein translocase subunit YajC [K03210]
misCB (CFAEC_12970): Membrane protein insertase MisCB precursor [K03217]
misCA (CFAEC_13605): Membrane protein insertase MisCA precursor [K03217]
CFAEC_06910: preprotein translocase subunit SecA [K03070; EC 7.4.2.8]
ffh (CFAEC_08915): Signal recognition particle protein [K03106; EC 3.6.5.4]
ftsY (CFAEC_08935): Signal recognition particle receptor FtsY [K03110]
tatAy (CFAEC_07175): Sec-independent protein translocase protein TatAy [K03116]
tatB (CFAEC_05090): Sec-independent protein translocase protein TatB [K03117]
tatC (CFAEC_07170): Sec-independent protein translocase protein TatC [K03118]
lepB (CFAEC_08775): Signal peptidase I [K03100; EC 3.4.21.89]
lspA (CFAEC_09235): Lipoprotein signal peptidase [K03101; EC 3.4.23.36]
sipW1 (CFAEC_05410): Signal peptidase I W [K13280; EC 3.4.21.89]
sipW2 (CFAEC_12175): Signal peptidase I W [K13280; EC 3.4.21.89]

Name of this pathway: Protein export - Corynebacterium faecale
KEGG pathway cfac03060
Class: Genetic Information Processing > Folding, sorting and degradation
